Organism: Phototrophicus methaneseepsis. Proteins placed by automatic annotation (unreviewed entries).

Sub-pathway: glycerone phosphate from L-rhamnose
Step 1 of 3: L-rhamnose isomerase (EC 5.3.1.14). Genes: rhaA (G4Y79_00690, A0A7S8E9P9)
  L-rhamnopyranose = L-rhamnulose [RHEA:23160]

Pathway: L-rhamnose degradation (carbohydrate degradation) in Phototrophicus methaneseepsis.
